Pathway: Propanoate metabolism - Methanosalsum zhilinae
KEGG pathway mzh00640
Organism: Methanosalsum zhilinae (Prokaryotes > Archaea > Methanobacteriota > Methanosalsum)
Projected from a reference pathway through KEGG orthologs, so not all of it need apply to this organism.
Class: Metabolism > Carbohydrate metabolism

## Reactions
  Propanoyl-CoA <=> Propionyladenylate. Propionyladenylate + CoA <=> AMP + Propanoyl-CoA (R00926, EC 6.2.1.1). Catalysed by acetyl-CoA synthetase: Mzhil_0901, Mzhil_1234.
  Propionyladenylate <=> Propanoate. ATP + Propanoate <=> Diphosphate + Propionyladenylate (R01354, EC 6.2.1.1). Catalysed by acetyl-CoA synthetase: Mzhil_0901, Mzhil_1234.
  Propanoate <=> Propanoyl-CoA. ATP + Propanoate + CoA <=> ADP + Orthophosphate + Propanoyl-CoA (R00920, EC 6.2.1.13). Catalysed by acetate---CoA ligase (ADP-forming): Mzhil_0831.
  Propanoyl-CoA => 2-Oxobutanoate. 2 Oxidized ferredoxin + 2-Oxobutanoate + CoA <=> 2 Reduced ferredoxin + Propanoyl-CoA + CO2 + 2 H+ (R01199, EC 1.2.7.1). Catalysed by pyruvate ferredoxin oxidoreductase alpha subunit: Mzhil_2015; pyruvate ferredoxin oxidoreductase beta subunit: Mzhil_2016; pyruvate ferredoxin oxidoreductase delta subunit: Mzhil_2014; pyruvate ferredoxin oxidoreductase gamma subunit: Mzhil_2013.

## Compounds on the reference map, across all species
Acetyl-CoA; Succinate; Thiamin diphosphate; Malonyl-CoA; Succinyl-CoA; beta-Alanine; Propanoyl-CoA; 2-Oxobutanoate; Glycerone phosphate; Propanoate; (S)-Lactate; 3-Oxopropanoate; (S)-Lactaldehyde; Propanal; Acrylic acid; Methylglyoxal; Propane-1,2-diol; (S)-Methylmalonyl-CoA; Propynoate; Lactoyl-CoA; Propenoyl-CoA; 3-Hydroxypropanoate; (R)-Methylmalonyl-CoA; Methylmalonate; 2-Methylcitrate; beta-Alanyl-CoA; Propanoyl phosphate; (Z)-But-2-ene-1,2,3-tricarboxylate; (2S,3R)-3-Hydroxybutane-1,2,3-tricarboxylate; Hydroxyacetone; 3-Hydroxypropionyl-CoA; Propane-1-ol; Propionyladenylate; 2-Hydroxybutanoic acid; 3-Oxopropionyl-CoA; (S)-Methylmalonate semialdehyde; Enzyme N6-(lipoyl)lysine; Enzyme N6-(dihydrolipoyl)lysine; 2-(alpha-Hydroxypropyl)thiamine diphosphate; Enzyme N6-(S-propyldihydrolipoyl)lysine; 2-Methyl-trans-aconitate

## Related pathways
  Glycolysis / Gluconeogenesis; Citrate cycle (TCA cycle); Glycine, serine and threonine metabolism; Cysteine and methionine metabolism; Valine, leucine and isoleucine degradation; beta-Alanine metabolism; Pyruvate metabolism; C5-Branched dibasic acid metabolism; Pantothenate and CoA biosynthesis
